Metabolic network bigg_Recon3D of Homo sapiens (Human): one group of reactions.

- Glutaminase (GLUN): L-glutamine + H2O => NH4(+) + L-glutamate [cytoplasm]. Genes: GLS2
- Glutaminase (mitochondrial) (GLUNm): L-glutamine + H2O => NH4(+) + L-glutamate [mitochondrion]. Genes: GLS or GLS2
- Nicotinamide-nucleotide amidase (NMNDA): nicotinate beta-D-ribonucleotide + NH4(+) <=> beta-nicotinamide D-ribonucleotide + H2O [cytoplasm]
- (R)-Pantetheine Amidohydrolase (PNTEHe): (R)-pantetheine + H2O => cysteamine + (R)-pantothenate [extracellular region]
- Hydrolase Class RXN R02973 (PNTEH): (R)-pantetheine + H2O => cysteamine + (R)-pantothenate [cytoplasm]. Genes: (55350_AT1 and VNN1 and VNN2) or (55350_AT2 and VNN1 and VNN2) or (55350_AT3 and VNN1 and VNN2)
- N-Acyl-Aliphatic-L-Amino Acid Amidohydrolase (RE2640C): acetate + L-methionine <=> N-acetyl-L-methionine + H2O [cytoplasm]. Genes: ACY1
- 2-Oxoglutaramate amidohydrolase Glutamate metabolism (r0085): 2-oxoglutaramate + H2O => 2-oxoglutarate + NH4(+) [cytoplasm]. Genes: NIT2
- 2-Oxoglutaramate amidohydrolase Glutamate metabolism (r0086): 2-oxoglutaramate + H2O => 2-oxoglutarate + NH4(+) [mitochondrion]. Genes: NIT2
- N-Formylanthranilate amidohydrolase Tryptophan metabolism (r0239): anthranilate + H(+) + formate <=> N-formylanthranilate + H2O [cytoplasm]. Genes: AFMID
- Guanine deaminase (GUAD): H(+) + guanine + H2O => xanthine + NH4(+) [cytoplasm]. Genes: GDA
- RE1978 (RE1978C): (5Z,8Z,11Z,14Z)-eicosatetraenoate + ethanolamine <=> N-(5Z,8Z,11Z,14Z-eicosatetraenoyl)-ethanolamine + H2O [cytoplasm]
- Adenine deaminase (ADD): adenine + H(+) + H2O => NH4(+) + hypoxanthine [cytoplasm]
- 2-Phenylacetamide Amidohydrolase (HMR_7756): 2-phenylacetamide + H2O => NH4(+) + 2-phenylacetate [cytoplasm]. Genes: FAAH2
- Arginine deiminase (ARGDr): L-arginine + H2O => NH4(+) + L-citrulline [cytoplasm]
- DCMP deaminase (DCMPDA): H(+) + dCMP + H2O <=> dUMP + NH4(+) [cytoplasm]. Genes: DCTD
- DCTP deaminase (DCTPD): H(+) + dCTP + H2O => dUTP + NH4(+) [cytoplasm]
- IMP cyclohydrolase (IMPC): IMP + H2O <=> 5-formamido-1-(5-phospho-D-ribosyl)imidazole-4-carboxamide [cytoplasm]. Genes: ATIC
- Methenyltetrahydrofolate cyclohydrolase (MTHFC): (6R)-10-formyltetrahydrofolate + H(+) <=> (6R)-5,10-methenyltetrahydrofolate + H2O [cytoplasm]. Genes: 100287639_AT1 or MTHFD1 or MTHFD2L
- Methenyltetrahydrifikate cyclohydrolase mitochondrial (MTHFCm): (6R)-10-formyltetrahydrofolate + H(+) <=> (6R)-5,10-methenyltetrahydrofolate + H2O [mitochondrion]. Genes: MTHFD2 or MTHFD1L
- Guanosine aminohydrolase (r1384): xanthosine + NH4(+) <=> guanosine + H(+) + H2O [cytoplasm]
- Hydrolysis of Acetyl-Lysine (ACLYSHYc): L-lysine + acetate <=> N-acetyl-L-lysine + H2O [cytoplasm]
- N-acetylglucosaminylphosphatidylinositol deacetylase (ACGPID): N-Acetyl-D-glucosaminylphosphatidylinositol + H2O => a 6-(alpha-D-glucosaminyl)-1-(1,2-diacyl-sn-glycero-3-phospho)-1D-myo-inositol + acetate [cytoplasm]. Genes: PIGL
- Adenosine monophosphate deaminase (AMPDA): AMP + H(+) + H2O => IMP + NH4(+) [cytoplasm]. Genes: 270_AT1 or AMPD2 or AMPD3
- Adenosine deaminase, extracellular (ADAe): adenosine + H(+) + H2O => inosine + NH4(+) [extracellular region]. Genes: ADA
- Adenosine deaminase (ADA): adenosine + H(+) + H2O => inosine + NH4(+) [cytoplasm]. Genes: ADA
- N-Acetyl-L-aspartate amidohydrolase (NACASPAH): N-acetyl-L-aspartate + H2O => L-aspartate + acetate [cytoplasm]. Genes: ACY3 or ASPA
- Beta-ureidopropionase (D-3-amino-isobutanoate forming) (BUP2): (R)-3-Ureidoisobutyrate + H(+) + H2O => (R)-3-amino-2-methylpropanoate + CO2 + NH4(+) [cytoplasm]. Genes: UPB1
- Glucosamine-6-phosphate deaminase (G6PDA): alpha-D-glucosamine 6-phosphate + H2O => beta-D-fructose 6-phosphate + NH4(+) [cytoplasm]. Genes: GNPDA1 or GNPDA2
- 5-Oxoproline amidohydrolase (ATP-hydrolysing) (ir) (OPAH): ATP + 5-oxo-L-proline + 2 H2O => ADP + H(+) + L-glutamate + phosphate [cytoplasm]. Genes: OPLAH
- Imidazolonepropionase (IZPN): 4-imidazolone-5-propanoate + H2O => N-formimidoyl-L-glutamate [cytoplasm]. Genes: AMDHD1
- N Formyl L kynurenine amidohydrolase (FKYNH): N-formylkynurenine + H2O => H(+) + formate + L-kynurenine [cytoplasm]. Genes: AFMID
- Cytosine deaminase (CSND): H(+) + cytosine + H2O => uracil + NH4(+) [cytoplasm]
- GTP cyclohydrolase I (GTPCI): GTP + H2O => 7,8-dihydroneopterin 3'-triphosphate + H(+) + formate [cytoplasm]. Genes: GCH1
- N-acetylglucosamine-6-phosphate deacetylase (AGDC): N-acetyl-beta-D-glucosamine 6-phosphate + H2O => alpha-D-glucosamine 6-phosphate + acetate [cytoplasm]. Genes: AMDHD2
- Cytidine deaminase (CYTD): cytidine + H(+) + H2O => uridine + NH4(+) [cytoplasm]. Genes: AICDA or CDA
- Cytidine deaminase, nuclear (CYTDn): cytidine + H(+) + H2O => uridine + NH4(+) [nucleus]. Genes: AICDA
- L-asparaginase (ASNN): L-asparagine + H2O => L-aspartate + NH4(+) [cytoplasm]. Genes: ASPG
- L-asparaginase (mitochondrial) (ASNNm): L-asparagine + H2O => L-aspartate + NH4(+) [mitochondrion]. Genes: ASRGL1
- Biotinidase (biotin), extracellular (BTNDe): biocytin + H2O => L-lysine + biotin [extracellular region]. Genes: BTD
- Biotinidase (biotin) (BTND1): biocytin + H2O => L-lysine + biotin [cytoplasm]. Genes: BTD
- Biotinidase (biotin), mitochondrial (BTNDm): biocytin + H2O => L-lysine + biotin [mitochondrion]. Genes: BTD
- Biotinidase (biotin), nuclear (BTND1n): biocytin + H2O => L-lysine + biotin [nucleus]. Genes: BTD
- Dihydropyrimidinase (dihydrothymine) (DHPM2): 5,6-dihydrothymine + H2O => (R)-3-Ureidoisobutyrate [cytoplasm]. Genes: DPYS
- Acetylornithine deacetylase (ACODA): N(2)-acetyl-L-ornithine + H2O => acetate + L-ornithine [cytoplasm]. Genes: ACY1
- Agmatinase (m) (AGMTm): agmatine + H2O => urea + putrescine [mitochondrion]. Genes: AGMAT
- Arginase (ARGN): L-arginine + H2O => urea + L-ornithine [cytoplasm]. Genes: ARG1 or ARG2
- Arginase (m) (ARGNm): L-arginine + H2O => urea + L-ornithine [mitochondrion]. Genes: ARG2
- B-ureidopropionase (UPPN): 2 H(+) + 3-(carbamoylamino)propanoate + H2O => CO2 + beta-alanine + NH4(+) [cytoplasm]. Genes: UPB1
- Deoxyadenosine deaminase, extracellular (DADAe): H(+) + 2'-deoxyadenosine + H2O => NH4(+) + 2'-deoxyinosine [extracellular region]. Genes: ADA
- Deoxyadenosine deaminase (DADA): H(+) + 2'-deoxyadenosine + H2O => NH4(+) + 2'-deoxyinosine [cytoplasm]. Genes: ADA
- Deoxycytidine deaminase (DCYTD): H(+) + 2'-deoxycytidine + H2O => 2'-deoxyuridine + NH4(+) [cytoplasm]. Genes: AICDA or CDA
- Deoxycytidine deaminase, nuclear (DCYTDn): H(+) + 2'-deoxycytidine + H2O => 2'-deoxyuridine + NH4(+) [nucleus]. Genes: AICDA
- Dihydroorotase (DHORTS): (S)-dihydroorotate + H2O <=> N-carbamoyl-L-aspartate + H(+) [cytoplasm]. Genes: CAD
- Dihydropyrimidinase (5,6-dihydrouracil) (DHPM1): 5,6-dihydrouracil + H2O => H(+) + 3-(carbamoylamino)propanoate [cytoplasm]. Genes: DPYSL2 or DPYSL3 or DPYS

Group: Hydrolases: acting on carbon-nitrogen bonds, other than peptide bonds (EC 3.5)
